Arginine biosynthesis in Tropicibacter oceani YMD87

Genome GCF_029958925.1 (Alphaproteobacteria); 12 of 12 orthologous groups present.

- ArgA, N-acetylglutamate synthase (COG1246; EC 2.3.1.1): QF118_RS11695 (WP_282299236.1, 151 aa), QF118_RS14695 (WP_282299790.1, 164 aa), QF118_RS15830 (WP_282300017.1, 159 aa), QF118_RS19195 (WP_282302524.1, 154 aa)
  L-glutamate + acetyl-CoA = N-acetyl-L-glutamate + CoA + H(+)
- ArgJ, Glutamate N-acetyltransferase (ornithine transacetylase) (COG1364; EC 2.3.1.1;EC 2.3.1.35): QF118_RS01805 (WP_282300931.1, 408 aa)
  L-glutamate + acetyl-CoA = N-acetyl-L-glutamate + CoA + H(+); N(2)-acetyl-L-ornithine + L-glutamate = N-acetyl-L-glutamate + L-ornithine
- ArgB, N-acetylglutamate kinase (COG0548; EC 2.7.2.8): QF118_RS06870 (WP_282301890.1, 294 aa)
  N-acetyl-L-glutamate + ATP = N-acetyl-L-glutamyl 5-phosphate + ADP
- ArgC, N-acetyl-gamma-glutamylphosphate reductase (COG0002; EC 1.2.1.38): QF118_RS14030 (WP_282299671.1, 342 aa)
  N-acetyl-L-glutamate 5-semialdehyde + phosphate + NADP(+) = N-acetyl-L-glutamyl 5-phosphate + NADPH + H(+)
- ArgD, Acetylornithine aminotransferase (COG0160; EC 2.6.1.11): QF118_RS16635 (WP_282300163.1, 426 aa), QF118_RS17720 (WP_282302506.1, 445 aa)
  N(2)-acetyl-L-ornithine + 2-oxoglutarate = N-acetyl-L-glutamate 5-semialdehyde + L-glutamate
- ArgD, Acetylornithine aminotransferase (COG4992; EC 2.6.1.11;EC 2.6.1.17): QF118_RS17455 (WP_282300312.1, 391 aa)
  N(2)-acetyl-L-ornithine + 2-oxoglutarate = N-acetyl-L-glutamate 5-semialdehyde + L-glutamate; N-succinyl-(2S,6S)-2,6-diaminopimelate + 2-oxoglutarate = (S)-2-succinylamino-6-oxoheptanedioate + L-glutamate
- ArgE, Acetylornithine deacetylase (COG0624; EC 3.5.1.16): QF118_RS00135 (WP_282300611.1, 386 aa), QF118_RS02075 (WP_282300984.1, 423 aa), QF118_RS06245 (WP_282301773.1, 381 aa), QF118_RS10280 (WP_282298973.1, 415 aa), QF118_RS12150 (WP_282299321.1, 457 aa), QF118_RS15100 (WP_282299869.1, 384 aa), QF118_RS18910 (WP_282302568.1, 380 aa)
  N(2)-acetyl-L-ornithine + H2O = L-ornithine + acetate
- CarA, Carbamoylphosphate synthase small subunit (COG0505; EC 6.3.5.5): QF118_RS15605 (WP_282299973.1, 382 aa)
  hydrogencarbonate + L-glutamine + 2 ATP + H2O = carbamoyl phosphate + L-glutamate + 2 ADP + phosphate + 2 H(+)
- CarB, Carbamoylphosphate synthase large subunit (COG0458; EC 6.3.5.5): QF118_RS06185 (WP_282301762.1, 1110 aa)
  hydrogencarbonate + L-glutamine + 2 ATP + H2O = carbamoyl phosphate + L-glutamate + 2 ADP + phosphate + 2 H(+)
- ArgF, Ornithine carbamoyltransferase (COG0078; EC 2.1.3.3): QF118_RS17450 (WP_282300311.1, 308 aa)
  carbamoyl phosphate + L-ornithine = L-citrulline + phosphate + H(+)
- ArgG, Argininosuccinate synthase (COG0137; EC 6.3.4.5): QF118_RS03340 (WP_282301234.1, 407 aa)
  L-citrulline + L-aspartate + ATP = 2-(N(omega)-L-arginino)succinate + AMP + diphosphate + H(+)
- ArgH, Argininosuccinate lyase (COG0165; EC 4.3.2.1): QF118_RS03870 (WP_282301335.1, 463 aa)
  2-(N(omega)-L-arginino)succinate = fumarate + L-arginine
